Photosynthesis > CAM/C4 photosynthesis > phosphoenolpyruvate (PEP) carboxylase activity
Miscanthus sinensis, MapMan bin assignment (PLAZA 5.0)

Identifier: 1.4.1
Parent bin: Photosynthesis > CAM/C4 photosynthesis
Child terms with annotated genes: Photosynthesis > CAM/C4 photosynthesis > phosphoenolpyruvate (PEP) carboxylase activity > PEP carboxylase (10); Photosynthesis > CAM/C4 photosynthesis > phosphoenolpyruvate (PEP) carboxylase activity > PEP carboxylase regulatory kinase (PPCK) (5)

Photosynthesis > CAM/C4 photosynthesis > phosphoenolpyruvate (PEP) carboxylase activity > PEP carboxylase (10):
- Misin03G139300
- Misin04G150400
- Misin05G099900
- Misin05G277200
- Misin06G054300
- Misin06G268600
- Misin07G325900
- Misin13G093300
- Misin18G159600
- Misin19G154100

Photosynthesis > CAM/C4 photosynthesis > phosphoenolpyruvate (PEP) carboxylase activity > PEP carboxylase regulatory kinase (PPCK) (5):
Misin07G533800, Misin08G206600, Misin08G317900, Misin11G144500, Misin12G149800
